MapMan bin: Protein modification > phosphorylation > protein serine/threonine phosphatase superfamily > PPM/PP2C Mn/Mg-dependent phosphatase families > clade F phosphatase
Species: Oryza sativa ssp. japonica
Database: MapMan bin assignment (PLAZA 5.0)
Identifier: 18.4.25.2.6
Parent bin: Protein modification > phosphorylation > protein serine/threonine phosphatase superfamily > PPM/PP2C Mn/Mg-dependent phosphatase families

Genes assigned to this bin (10):
- LOC4328306 (probable protein phosphatase 2C 10)
- LOC4328913 (probable protein phosphatase 2C member 13, mitochondrial)
- LOC4336006 (probable protein phosphatase 2C 41)
- LOC4336940 (probable protein phosphatase 2C 44)
- LOC4337276 (probable protein phosphatase 2C 45)
- LOC4339763 (probable protein phosphatase 2C 52)
- LOC4341187 (probable protein phosphatase 2C 55)
- LOC4341188 (probable protein phosphatase 2C 56)
- LOC4341949 (probable protein phosphatase 2C 59)
- LOC4343331 (probable protein phosphatase 2C 62)
